NAD(+) biosynthesis in Mycolicibacterium confluentis

Class: Cofactor biosynthesis. Proteins placed by automatic annotation (unreviewed entries).

Sub-pathway: iminoaspartate from L-aspartate (oxidase route)
Step 1 of 1: L-aspartate oxidase (EC 1.4.3.16). Genes: nadB (MCNF_24510, A0A7I7XX01)
  L-aspartate + O2 = iminosuccinate + H2O2 [RHEA:25876]

Sub-pathway: nicotinate D-ribonucleotide from nicotinate
Step 1 of 1: nicotinate phosphoribosyltransferase (EC 6.3.4.21). Genes: pncB1 (MCNF_10620, A0A7I7XTA8)
  5-phospho-alpha-D-ribose 1-diphosphate + nicotinate + ATP + H2O = nicotinate beta-D-ribonucleotide + ADP + phosphate + diphosphate [RHEA:36163]

Sub-pathway: quinolinate from iminoaspartate
Step 1 of 1: quinolinate synthase (EC 2.5.1.72). Genes: nadA (MCNF_24520, A0A7I7XX68)
  iminosuccinate + dihydroxyacetone phosphate = quinolinate + phosphate + 2 H2O + H(+) [RHEA:25888]

Sub-pathway: nicotinate D-ribonucleotide from quinolinate
Step 1 of 1: nicotinate-nucleotide diphosphorylase (carboxylating) (EC 2.4.2.19). Genes: nadC (MCNF_24500, A0A7I7XWW9)
  nicotinate beta-D-ribonucleotide + CO2 + diphosphate = quinolinate + 5-phospho-alpha-D-ribose 1-diphosphate + 2 H(+) [RHEA:12733]

Sub-pathway: deamido-NAD(+) from nicotinate D-ribonucleotide
Step 1 of 1: nicotinate-nucleotide adenylyltransferase (EC 2.7.7.18). Genes: nadD (MCNF_14120, A0A7I7XU93)
  nicotinate beta-D-ribonucleotide + ATP + H(+) = deamido-NAD(+) + diphosphate [RHEA:22860]

Sub-pathway: NAD(+) from deamido-NAD(+) (L-Gln route)
Step 1 of 1: NAD(+) synthase (glutamine-hydrolyzing) (EC 6.3.5.1). Genes: nadE_1 (MCNF_13970, A0A7I7XV78)
  deamido-NAD(+) + L-glutamine + ATP + H2O = L-glutamate + AMP + diphosphate + NAD(+) + H(+) [RHEA:24384]

Sub-pathway: NAD(+) from deamido-NAD(+) (ammonia route)
Step 1 of 1: NAD(+) synthase (EC 6.3.1.5). Genes: nadE_2 (MCNF_34870, A0A7I7Y1I0)
  deamido-NAD(+) + NH4(+) + ATP = AMP + diphosphate + NAD(+) + H(+) [RHEA:21188]
